Organism: Rattus norvegicus (translated from human by orthology)
Evidence: text mining, prediction, high-throughput screens or automatic expansion of pathway diagrams; not curated as such by hand

Text-mined or predicted regulation:
- Transcription factors without a cited paper, each regulates transcription of [this gene product]: Ep300 [ENCODE-distal]

Target: A6JWG0
Identifier: A6JWG0